UMP biosynthesis via de novo pathway in Domibacillus antri

Class: Pyrimidine metabolism. Proteins placed by automatic annotation (unreviewed entries).

Sub-pathway: (S)-dihydroorotate from bicarbonate
Step 1 of 3: carbamoyl-phosphate synthase (glutamine-hydrolyzing) (EC 6.3.5.5); glutaminase (EC 3.5.1.2). Genes: carA (BTO30_07940, A0A1Q8Q6B9)
  hydrogencarbonate + L-glutamine + 2 ATP + H2O = carbamoyl phosphate + L-glutamate + 2 ADP + phosphate + 2 H(+) [RHEA:18633]
  L-glutamine + H2O = L-glutamate + NH4(+) [RHEA:15889]
Step 1 of 3: carbamoyl-phosphate synthase (glutamine-hydrolyzing) (EC 6.3.5.5); carbamoyl-phosphate synthase (ammonia) (EC 6.3.4.16). Genes: carB (BTO30_07935, A0A1Q8Q675)
  hydrogencarbonate + L-glutamine + 2 ATP + H2O = carbamoyl phosphate + L-glutamate + 2 ADP + phosphate + 2 H(+) [RHEA:18633]
  hydrogencarbonate + NH4(+) + 2 ATP = carbamoyl phosphate + 2 ADP + phosphate + 2 H(+) [RHEA:18029]
Step 2 of 3: aspartate carbamoyltransferase (EC 2.1.3.2). Genes: pyrB (BTO30_07950, A0A1Q8Q6B3)
  carbamoyl phosphate + L-aspartate = N-carbamoyl-L-aspartate + phosphate + H(+) [RHEA:20013]
Step 3 of 3: dihydroorotase (EC 3.5.2.3). Genes: pyrC (BTO30_07945, A0A1Q8Q674)
  (S)-dihydroorotate + H2O = N-carbamoyl-L-aspartate + H(+) [RHEA:24296]

Sub-pathway: orotate from (S)-dihydroorotate (NAD(+) route)
Step 1 of 1: dihydroorotate dehydrogenase (NAD(+)) (EC 1.3.1.14). Genes: pyrD (BTO30_07925, A0A1Q8Q6C1)
  (S)-dihydroorotate + NAD(+) = orotate + NADH + H(+) [RHEA:13513]
  (S)-dihydroorotate + A = orotate + AH2 [RHEA:18073]

Sub-pathway: UMP from orotate
Step 1 of 2: orotate phosphoribosyltransferase (EC 2.4.2.10). Genes: pyrE (BTO30_07915, A0A1Q8Q681)
  orotidine 5'-phosphate + diphosphate = orotate + 5-phospho-alpha-D-ribose 1-diphosphate [RHEA:10380]
Step 2 of 2: orotidine-5'-phosphate decarboxylase (EC 4.1.1.23). Genes: pyrF (BTO30_07920, A0A1Q8Q683)
  orotidine 5'-phosphate + H(+) = UMP + CO2 [RHEA:11596]

Not placed at a step:
Other members. Genes: pyrK (BTO30_07930, A0A1Q8Q6C8)
